L-alanine degradation via transaminase pathway in Perkinsus marinus ATCC 50983

Class: Amino-acid degradation. Proteins placed by automatic annotation (unreviewed entries).

Other members. Genes: Pmar_PMAR022510 (C5KNG3), Pmar_PMAR011099 (C5KVP9), Pmar_PMAR007175 (C5KXC2)
